Organism: Zea mays
Source: MapMan bin assignment (PLAZA 5.0)

Genes assigned to this bin (1):
- Zm00001eb309300

MapMan bin: RNA processing > messenger ribonucleoparticle (mRNP) export > TREX/THO mRNP trafficking complex > THO subcomplex > component THOC3/Tex1
Identifier: 16.10.1.1.3
Parent bin: RNA processing > messenger ribonucleoparticle (mRNP) export > TREX/THO mRNP trafficking complex > THO subcomplex
